A KEGG organism pathway
Organism: Lacinutrix venerupis (Prokaryotes > Bacteria > Bacteroidota > Lacinutrix)
Derived from the reference map by orthology, which does not show that the pathway is active here.

## Reactions
* Succinate semialdehyde => Succinate. Succinate semialdehyde + NAD+ + H2O <=> Succinate + NADH + H+ (R00713, EC 1.2.1.16). Catalysed by succinate-semialdehyde dehydrogenase / glutarate-semialdehyde dehydrogenase: BWR22_08195, BWR22_11100.
* Succinate semialdehyde => Succinate. Succinate semialdehyde + NADP+ + H2O <=> Succinate + NADPH + H+ (R00714, EC 1.2.1.16, 1.2.1.79). Catalysed by succinate-semialdehyde dehydrogenase / glutarate-semialdehyde dehydrogenase: BWR22_08195, BWR22_11100.
* L-Glutamate <=> Ammonia + 2-Oxoglutarate. L-Glutamate + NAD+ + H2O <=> 2-Oxoglutarate + Ammonia + NADH + H+ (R00243, EC 1.4.1.2). Catalysed by glutamate dehydrogenase: BWR22_06410.
* L-Glutamate <=> Ammonia + 2-Oxoglutarate. L-Glutamate + NADP+ + H2O <=> 2-Oxoglutarate + Ammonia + NADPH + H+ (R00248, EC 1.4.1.13, 1.4.1.4). Catalysed by glutamate dehydrogenase (NADP+): BWR22_01990; glutamate synthase (NADPH) large chain: BWR22_13585; glutamate synthase (NADPH) small chain: gltD (BWR22_13590).
* L-Glutamine + 2-Oxoglutarate => L-Glutamate. 2 L-Glutamate + NADP+ <=> L-Glutamine + 2-Oxoglutarate + NADPH + H+ (R00114, EC 1.4.1.13). Catalysed by glutamate synthase (NADPH) large chain: BWR22_13585; glutamate synthase (NADPH) small chain: gltD.
* L-Glutamate => L-Glutamine. ATP + L-Glutamate + Ammonia <=> ADP + Orthophosphate + L-Glutamine (R00253, EC 6.3.1.2). Catalysed by glutamine synthetase: BWR22_04700, BWR22_04705.
* L-Glutamine => Ammonia + L-Glutamate. L-Glutamine + H2O <=> L-Glutamate + Ammonia (R00256, EC 3.5.1.2, 6.3.5.5). Catalysed by glutaminase: BWR22_06645; carbamoyl-phosphate synthase large subunit: BWR22_05755; carbamoyl-phosphate synthase small subunit: BWR22_04010.
* L-Glutamine => Carbamoyl phosphate. 2 ATP + L-Glutamine + HCO3- + H2O <=> 2 ADP + Orthophosphate + L-Glutamate + Carbamoyl phosphate (R00575, EC 6.3.5.5). Catalysed by carbamoyl-phosphate synthase large subunit: BWR22_05755; carbamoyl-phosphate synthase small subunit: BWR22_04010.
* 2-Oxoglutaramate => 2-Oxoglutarate. 2-Oxoglutaramate + H2O <=> 2-Oxoglutarate + Ammonia (R00269, EC 3.5.1.3). Catalysed by omega-amidase: BWR22_00070.
* L-Glutamine => D-Glucosamine 6-phosphate. L-Glutamine + D-Fructose 6-phosphate <=> L-Glutamate + D-Glucosamine 6-phosphate (R00768, EC 2.6.1.16). Catalysed by glutamine---fructose-6-phosphate transaminase (isomerizing): BWR22_01740.
* L-Glutamine => 5-Phosphoribosylamine. 5-Phosphoribosylamine + Diphosphate + L-Glutamate <=> L-Glutamine + 5-Phospho-alpha-D-ribose 1-diphosphate + H2O (R01072, EC 2.4.2.14). Catalysed by amidophosphoribosyltransferase: BWR22_00455.
* (S)-1-Pyrroline-5-carboxylate <=> L-Glutamate. (S)-1-Pyrroline-5-carboxylate + NAD+ + 2 H2O <=> L-Glutamate + NADH + H+ (R00707, EC 1.2.1.88). Catalysed by 1-pyrroline-5-carboxylate dehydrogenase: BWR22_12960.
* (S)-1-Pyrroline-5-carboxylate <=> L-Glutamate. (S)-1-Pyrroline-5-carboxylate + NADP+ + 2 H2O <=> L-Glutamate + NADPH + H+ (R00708, EC 1.2.1.88). Catalysed by 1-pyrroline-5-carboxylate dehydrogenase: BWR22_12960.
* Pyruvate => L-Alanine. L-Alanine + NAD+ + H2O <=> Pyruvate + Ammonia + NADH + H+ (R00396, EC 1.4.1.1). Catalysed by alanine dehydrogenase: BWR22_08470.
* 2-Oxosuccinamate => Oxaloacetate. 2-Oxosuccinamate + H2O <=> Oxaloacetate + Ammonia (R00348, EC 3.5.1.3). Catalysed by omega-amidase: BWR22_00070.
* L-Aspartate <=> Oxaloacetate. L-Aspartate + 2-Oxoglutarate <=> Oxaloacetate + L-Glutamate (R00355, EC 2.6.1.1). Catalysed by aspartate aminotransferase: BWR22_03730, BWR22_13240.
* L-Asparagine => L-Aspartate. L-Asparagine + H2O <=> L-Aspartate + Ammonia (R00485, EC 3.5.1.1). Catalysed by L-asparaginase: BWR22_02235; L-asparaginase / beta-aspartyl-peptidase: BWR22_01505.
* L-Aspartate <=> D-Aspartate (R00491, EC 5.1.1.13). Catalysed by aspartate racemase: BWR22_12065, BWR22_12175.
* L-Aspartate <=> L-Asparagine. ATP + L-Aspartate + L-Glutamine + H2O <=> AMP + Diphosphate + L-Asparagine + L-Glutamate (R00578, EC 6.3.5.4). Catalysed by asparagine synthase (glutamine-hydrolysing): asnB (BWR22_04115).
* L-Aspartate => N6-(1,2-Dicarboxyethyl)-AMP. GTP + IMP + L-Aspartate <=> GDP + Orthophosphate + N6-(1,2-Dicarboxyethyl)-AMP (R01135, EC 6.3.4.4). Catalysed by adenylosuccinate synthase: BWR22_11315.
* N6-(1,2-Dicarboxyethyl)-AMP => Fumarate. N6-(1,2-Dicarboxyethyl)-AMP <=> Fumarate + AMP (R01083, EC 4.3.2.2). Catalysed by adenylosuccinate lyase: BWR22_05840.
* L-Aspartate => N-Carbamoyl-L-aspartate. Carbamoyl phosphate + L-Aspartate <=> Orthophosphate + N-Carbamoyl-L-aspartate (R01397, EC 2.1.3.2). Catalysed by aspartate carbamoyltransferase catalytic subunit: BWR22_07290.
* L-Aspartate => N-(L-Arginino)succinate. ATP + L-Citrulline + L-Aspartate <=> AMP + Diphosphate + N-(L-Arginino)succinate (R01954, EC 6.3.4.5). Catalysed by argininosuccinate synthase: BWR22_13630.
* N-(L-Arginino)succinate => Fumarate. N-(L-Arginino)succinate <=> Fumarate + L-Arginine (R01086, EC 4.3.2.1). Catalysed by argininosuccinate lyase: BWR22_13595.

## Compounds on the reference map, across all species
Ammonia; Pyruvate; L-Glutamate; 2-Oxoglutarate; Oxaloacetate; L-Alanine; Succinate; L-Aspartate; L-Glutamine; Fumarate; L-Asparagine; Citrate; Carbamoyl phosphate; Succinate semialdehyde; 4-Aminobutanoate; D-Glucosamine 6-phosphate; D-Aspartate; N-Carbamoyl-L-aspartate; 2-Oxoglutaramate; N-Acetyl-L-aspartate; 2-Oxosuccinamate; 5-Phosphoribosylamine; N-(L-Arginino)succinate; N6-(1,2-Dicarboxyethyl)-AMP; (S)-1-Pyrroline-5-carboxylate; N-Acetylaspartylglutamate; beta-Citryl-L-glutamate; N-Acetylaspartylglutamylglutamate

This pathway is Alanine, aspartate and glutamate metabolism - Lacinutrix venerupis.
KEGG pathway lvn00250
Class: Metabolism > Amino acid metabolism

## Related pathways
* Glycolysis / Gluconeogenesis; Citrate cycle (TCA cycle); Arginine biosynthesis; Purine metabolism; Pyrimidine metabolism; Glycine, serine and threonine metabolism; Monobactam biosynthesis; Lysine biosynthesis; Arginine and proline metabolism; Histidine metabolism; beta-Alanine metabolism; Cyanoamino acid metabolism; D-Amino acid metabolism; Glutathione metabolism; Amino sugar and nucleotide sugar metabolism; Pyruvate metabolism; Glyoxylate and dicarboxylate metabolism; Butanoate metabolism; C5-Branched dibasic acid metabolism; Nicotinate and nicotinamide metabolism; Pantothenate and CoA biosynthesis; Porphyrin metabolism; Nitrogen metabolism
